Enzyme: Kdm3a
Organism: Mus musculus (translated from human by orthology)
Modification: demethylation
Protein name: Lysine-specific demethylase 3A

Substrates and sites (the sources may list a subunit or partner of the modifying enzyme):
- H3-3a; H3-3b: Lys10 [SIGNOR; PMID 16603237]
- H3c1; H3c8; H3c10; H3c11: Lys10 [SIGNOR; PMID 16603237]
- H3c2; H3c3; H3c4; H3c6; H3c7; H3c13; H3c14; H3c15: Lys10 [SIGNOR; PMID 16603237]